2094119.3 (emmamglass/ProbioticsAndWomensHealth): D-Glutamine and D-glutamate metabolism
Organism: Mycobacterium basiliense
3 reactions and 4 genes.
The model file names no subsystems; reactions are grouped by the subsystem or pathway that their identifiers have in BiGG, VMH, KEGG or MetaCyc, so a group may be only a fragment of its pathway.
Gene identifiers with a prefix, such as mkn:MKAN_06195, appear to be sequence matches in KEGG and can belong to other species.

1. Glutamate Racemase, EC 5.1.1.3
   L-Glutamate <-> D-Glutamate  (cytosol)
   Genes: mkn:MKAN_06195

2. UDP-N-acetylmuramoyl-L-alanine:D-glutamate ligase(ADP-forming), EC 6.3.2.9
   UDP-N-acetylmuramoyl-L-alanine + ATP + D-Glutamate -> UDP-N-acetylmuramoyl-L-alanyl-D-glutamate + ADP + Phosphate + H+  (cytosol)
   Genes: mmi:MMAR_3195

3. UDP-N-acetylmuramate:L-alanine ligase (ADP-forming), EC 6.3.2.8
   UDP-MurNAc + ATP + L-Alanine -> ADP + Phosphate + H+ + UDP-N-acetylmuramoyl-L-alanine  (cytosol)
   Genes: mli:MULP_03416 or ndk:I601_2734